Aromatic Acid Breakdown in Variovorax soli NBRC 106424
Subsystem of EMBL GEMs Variovorax soli NBRC 106424, a genome-scale metabolic model of Variovorax soli NBRC 106424. It holds 3 reactions and 4 genes.
The model file names no subsystems; reactions are grouped by the subsystem or pathway that their identifiers have in BiGG, VMH, KEGG or MetaCyc, so a group may be only a fragment of its pathway.

1. HPA permease (3HOXPACt2pp)
   H+ [periplasm] + 3 Hydroxyphenylacetic acid [periplasm] => H+ [cytosol] + 3 Hydroxyphenylacetic acid [cytosol]
   Genes: WP_068640517.1 or WP_068642270.1 or WP_068645496.1

2. HPA monooxygenase (3HPAOX), EC 1.14.14.9
   H+ + NADH + O2 + 3 Hydroxyphenylacetic acid => H2O + NAD+ + 3-4-Dihydroxyphenylacetate  (cytosol)

3. Phenylacetic acid transport via outer membrane porin (PACt1)
   Phenylacetic acid [extracellular space] <=> Phenylacetic acid [periplasm]
   Genes: WP_068640406.1